Organism: Tepidimonas alkaliphilus. Proteins placed by automatic annotation (unreviewed entries).

Sub-pathway: isopentenyl diphosphate from 1-deoxy-D-xylulose 5-phosphate
Step 1 of 6: 1-deoxy-D-xylulose-5-phosphate reductoisomerase (EC 1.1.1.267). Genes: dxr (Talka_00837, A0A554WA87)
  2-C-methyl-D-erythritol 4-phosphate + NADP(+) = 1-deoxy-D-xylulose 5-phosphate + NADPH + H(+) [RHEA:13717]
Step 3 of 6: 4-(cytidine 5'-diphospho)-2-C-methyl-D-erythritol kinase (EC 2.7.1.148). Genes: ispE (Talka_01735, A0A554W5X4)
  4-CDP-2-C-methyl-D-erythritol + ATP = 4-CDP-2-C-methyl-D-erythritol 2-phosphate + ADP + H(+) [RHEA:18437]
Step 4 of 6: 2-C-methyl-D-erythritol 2,4-cyclodiphosphate synthase (EC 4.6.1.12); 2-C-methyl-D-erythritol 4-phosphate cytidylyltransferase (EC 2.7.7.60). Genes: ispF (Talka_00350, A0A554WDP3)
  4-CDP-2-C-methyl-D-erythritol 2-phosphate = 2-C-methyl-D-erythritol 2,4-cyclic diphosphate + CMP [RHEA:23864]
  2-C-methyl-D-erythritol 4-phosphate + CTP + H(+) = 4-CDP-2-C-methyl-D-erythritol + diphosphate [RHEA:13429]
Step 5 of 6: (E)-4-hydroxy-3-methylbut-2-enyl-diphosphate synthase (flavodoxin) (EC 1.17.7.3). Genes: ispG (Talka_00242, A0A554WDF0)
  (2E)-4-hydroxy-3-methylbut-2-enyl diphosphate + oxidized [flavodoxin] + H2O + 2 H(+) = 2-C-methyl-D-erythritol 2,4-cyclic diphosphate + reduced [flavodoxin] [RHEA:43604]
Step 6 of 6: 4-hydroxy-3-methylbut-2-enyl diphosphate reductase (EC 1.17.7.4). Genes: ispH (Talka_02057, A0A554W4Q3)
  isopentenyl diphosphate + 2 oxidized [2Fe-2S]-[ferredoxin] + H2O = (2E)-4-hydroxy-3-methylbut-2-enyl diphosphate + 2 reduced [2Fe-2S]-[ferredoxin] + 2 H(+) [RHEA:24488]
  dimethylallyl diphosphate + 2 oxidized [2Fe-2S]-[ferredoxin] + H2O = (2E)-4-hydroxy-3-methylbut-2-enyl diphosphate + 2 reduced [2Fe-2S]-[ferredoxin] + 2 H(+) [RHEA:24825]

Pathway: isopentenyl diphosphate biosynthesis via DXP pathway (isoprenoid biosynthesis) in Tepidimonas alkaliphilus.
